Thiamine diphosphate biosynthesis in Caulobacter zeae

Class: Cofactor biosynthesis. Proteins placed by automatic annotation (unreviewed entries).

Sub-pathway: thiamine phosphate from 4-amino-2-methyl-5-diphosphomethylpyrimidine and 4-methyl-5-(2-phosphoethyl)-thiazole
Step 1 of 1: thiamine phosphate synthase (EC 2.5.1.3). Genes: thiE (SGCZBJ_21870, A0A2N5D230)
  2-(2-carboxy-4-methylthiazol-5-yl)ethyl phosphate + 4-amino-2-methyl-5-(diphosphooxymethyl)pyrimidine + 2 H(+) = thiamine phosphate + CO2 + diphosphate [RHEA:47848]
  4-methyl-5-(2-phosphooxyethyl)-thiazole + 4-amino-2-methyl-5-(diphosphooxymethyl)pyrimidine + H(+) = thiamine phosphate + diphosphate [RHEA:22328]
  2-[(2R,5Z)-2-carboxy-4-methylthiazol-5(2H)-ylidene]ethyl phosphate + 4-amino-2-methyl-5-(diphosphooxymethyl)pyrimidine + 2 H(+) = thiamine phosphate + CO2 + diphosphate [RHEA:47844]

Sub-pathway: thiamine diphosphate from thiamine phosphate
Step 1 of 1: thiamine-phosphate kinase (EC 2.7.4.16). Genes: thiL (SGCZBJ_20080, A0A2N5D731)
  thiamine phosphate + ATP = thiamine diphosphate + ADP [RHEA:15913]

Not placed at a step:
Member: phosphomethylpyrimidine synthase (EC 4.1.99.17). Genes: thiC (SGCZBJ_20610, A0A2N5D5S6)
  5-amino-1-(5-phospho-beta-D-ribosyl)imidazole + S-adenosyl-L-methionine = 4-amino-2-methyl-5-(phosphooxymethyl)pyrimidine + CO + 5'-deoxyadenosine + formate + L-methionine + 3 H(+) [RHEA:24840]
Member: thiazole synthase (EC 2.8.1.10). Genes: thiG (SGCZBJ_07695, A0A2N5DNC4)
  [ThiS sulfur-carrier protein]-C-terminal-Gly-aminoethanethioate + 2-iminoacetate + 1-deoxy-D-xylulose 5-phosphate = [ThiS sulfur-carrier protein]-C-terminal Gly-Gly + 2-[(2R,5Z)-2-carboxy-4-methylthiazol-5(2H)-ylidene]ethyl phosphate + 2 H2O + H(+) [RHEA:26297]
Other members. Genes: thiD (SGCZBJ_22270, A0A2N5D2L9)
